One subsystem of AGORA2 Bifidobacterium pseudolongum subsp Pseudolongum DSM 20099, a genome-scale metabolic model of Bifidobacterium pseudolongum subsp Pseudolongum DSM 20099, version 2.01: 135 reactions and 55 genes.

- 2-Demethylmenaquinone 8 [extracellular space] + ATP [cytosol] + H2O [cytosol] -> 2-Demethylmenaquinone 8 [cytosol] + ADP [cytosol] + H+ [cytosol] + phosphate [cytosol]. 2-Demethylmenaquinone 8 uptake via ABC transporter, no gene assigned.
- L-dopa [extracellular space] + H+ [extracellular space] -> L-dopa [cytosol] + H+ [cytosol]. L-Dopa transport in via proton symport, no gene assigned.
- 4-Aminobenzoate [extracellular space] + H+ [extracellular space] -> 4-Aminobenzoate [cytosol] + H+ [cytosol]. 4-aminobenzoic acid transport via proton symport, no gene assigned.
- 5-hydroxy-L-tryptophan [extracellular space] + H+ [extracellular space] -> 5-hydroxy-L-tryptophan [cytosol] + H+ [cytosol]. L-Dopa transport in via proton symport, no gene assigned.
- Acetaldehyde [extracellular space] <-> Acetaldehyde [cytosol]. Acetaldehyde Reversible Transport, no gene assigned.
- N-acetyl-D-glucosamine [extracellular space] + Phosphoenolpyruvate [cytosol] -> N-acetyl-D-glucosamine 6-phosphate(2-) [cytosol] + Pyruvate [cytosol]. N-Acetyl-D-glucosamine transport via PEP:Pyr PTS (EC 2.7.1.69), encoded by g.239965.CDS.1229 and g.239965.CDS.1126 and unknown genes.
- Acetate [extracellular space] <-> Acetate [cytosol]. acetate transporter, no gene assigned.
- Adenine [extracellular space] + H+ [extracellular space] -> Adenine [cytosol] + H+ [cytosol]. adenine transport in via proton symport, no gene assigned.
- Adenosylcobalamin [extracellular space] + ATP [cytosol] + H2O [cytosol] -> Adenosylcobalamin [cytosol] + ADP [cytosol] + H+ [cytosol] + phosphate [cytosol]. Adenosylcobalamin transport via ABC system, no gene assigned.
- L-alanyl-L-aspartate [extracellular space] + ATP [cytosol] + H2O [cytosol] -> ADP [cytosol] + L-alanyl-L-aspartate [cytosol] + H+ [cytosol] + phosphate [cytosol]. L-alanyl-L-aspartate transport via ABC system, encoded by g.239965.CDS.623 or (g.239965.CDS.823 or g.239965.CDS.1434 or g.239965.CDS.1207).
- L-alanyl-L-glutamine [extracellular space] + ATP [cytosol] + H2O [cytosol] -> ADP [cytosol] + L-alanyl-L-glutamine [cytosol] + H+ [cytosol] + phosphate [cytosol]. L-alanyl-L-glutamine transport via ABC system, encoded by g.239965.CDS.623 or (g.239965.CDS.1207 or g.239965.CDS.1434 or g.239965.CDS.823).
- L-alanyl-L-glutamate [extracellular space] + ATP [cytosol] + H2O [cytosol] -> ADP [cytosol] + L-alanyl-L-glutamate [cytosol] + H+ [cytosol] + phosphate [cytosol]. L-alanyl-L-glutamate transport via ABC system, encoded by g.239965.CDS.623 or (g.239965.CDS.1434 or g.239965.CDS.823 or g.239965.CDS.1207).
- L-alanylglycine [extracellular space] + ATP [cytosol] + H2O [cytosol] -> ADP [cytosol] + L-alanylglycine [cytosol] + H+ [cytosol] + phosphate [cytosol]. L-alanylglycine transport via ABC system, encoded by g.239965.CDS.623 or (g.239965.CDS.823 or g.239965.CDS.1434 or g.239965.CDS.1207).
- L-alanyl-L-histidine [extracellular space] + ATP [cytosol] + H2O [cytosol] -> ADP [cytosol] + L-alanyl-L-histidine [cytosol] + H+ [cytosol] + phosphate [cytosol]. L-alanyl-L-histidine transport via ABC system, encoded by g.239965.CDS.623 or (g.239965.CDS.1207 or g.239965.CDS.1434 or g.239965.CDS.823).
- L-alanyl-L-leucine [extracellular space] + ATP [cytosol] + H2O [cytosol] -> ADP [cytosol] + L-alanyl-L-leucine [cytosol] + H+ [cytosol] + phosphate [cytosol]. L-alanyl-L-leucine transport via ABC system, encoded by g.239965.CDS.623 or (g.239965.CDS.1434 or g.239965.CDS.823 or g.239965.CDS.1207).
- L-alanyl-L-threonine [extracellular space] + ATP [cytosol] + H2O [cytosol] -> ADP [cytosol] + L-alanyl-L-threonine [cytosol] + H+ [cytosol] + phosphate [cytosol]. L-alanyl-L-threonine transport via ABC system, encoded by g.239965.CDS.623 or (g.239965.CDS.823 or g.239965.CDS.1434 or g.239965.CDS.1207).
- L-alanine [extracellular space] + H+ [extracellular space] <-> L-alanine [cytosol] + H+ [cytosol]. L-Alanine Reversible Transport via Proton Symport, no gene assigned.
- Arbutin [extracellular space] + Phosphoenolpyruvate [cytosol] -> Arbutin 6-phosphate [cytosol] + Pyruvate [cytosol]. arbutin transport via PEP:Pyr PTS, encoded by g.239965.CDS.128 and g.239965.CDS.128 and g.239965.CDS.1229 and g.239965.CDS.1126 and g.239965.CDS.128.
- L-arabinose [extracellular space] + ATP [cytosol] + H2O [cytosol] -> ADP [cytosol] + L-arabinose [cytosol] + H+ [cytosol] + phosphate [cytosol]. L-arabinose transport via ABC system (EC 3.6.3.17), encoded by (g.239965.CDS.1450 and (g.239965.CDS.953 or g.239965.CDS.1473) and (g.239965.CDS.1277 or g.239965.CDS.1028)) or g.239965.CDS.1540 or g.239965.CDS.1456 or g.239965.CDS.1299.
- L-asparagine [extracellular space] + H+ [extracellular space] <-> L-asparagine [cytosol] + H+ [cytosol]. L-asparagine reversible transport via proton symport, no gene assigned.
- L-aspartate [extracellular space] + H+ [extracellular space] <-> L-aspartate [cytosol] + H+ [cytosol]. L-aspartate reversible transport via proton symport, no gene assigned.
- ATP [cytosol] + Biotin [extracellular space] + H2O [cytosol] -> ADP [cytosol] + Biotin [cytosol] + H+ [cytosol] + phosphate [cytosol]. Biotin transport via ABC system, encoded by g.239965.CDS.1381.
- Benzamide [extracellular space] + H+ [extracellular space] <-> Benzamide [cytosol] + H+ [cytosol]. Benzamide transport via proton symport, no gene assigned.
- benzoate [cytosol] -> benzoate [extracellular space]. beta-glucuronidase reaction product export Benzoate, no gene assigned.
- calcium(2+) [extracellular space] + H+ [cytosol] -> calcium(2+) [cytosol] + H+ [extracellular space]. Calcium transport via proton antiport, irreversible, no gene assigned.
- ATP [cytosol] + Cadmium [cytosol] + H2O [cytosol] -> ADP [cytosol] + Cadmium [extracellular space] + H+ [cytosol] + phosphate [cytosol]. cadmium transport out via ABC system (EC 3.6.3.3, 3.6.3.46), encoded by g.239965.CDS.1326 or g.239965.CDS.1302 or g.239965.CDS.145.
- Cadmium [cytosol] + H+ [extracellular space] + potassium [extracellular space] <-> Cadmium [extracellular space] + H+ [cytosol] + potassium [cytosol]. cadmium transport out via antiport, reversible, encoded by g.239965.CDS.288.
- potassium [extracellular space] <-> potassium [cytosol]. potassium transport via uniport reversible (facilitated diffusion), no gene assigned.
- H+ [extracellular space] + potassium [cytosol] -> H+ [cytosol] + potassium [extracellular space]. potassium proton antiporter irreversible, encoded by g.239965.CDS.396 or g.239965.CDS.190.
- H+ [extracellular space] + potassium [extracellular space] + Zinc [cytosol] <-> H+ [cytosol] + potassium [cytosol] + Zinc [extracellular space]. Zinc transport out via antiport, encoded by g.239965.CDS.288.
- ATP [cytosol] + H2O [cytosol] + Zinc [extracellular space] -> ADP [cytosol] + H+ [cytosol] + phosphate [cytosol] + Zinc [cytosol]. zinc transport via ABC system (EC 3.6.3.5), encoded by (g.239965.CDS.801 or g.239965.CDS.296) and g.239965.CDS.178 and g.239965.CDS.426.
- ATP [cytosol] + L-cysteinylglycine [extracellular space] + H2O [cytosol] -> ADP [cytosol] + L-cysteinylglycine [cytosol] + H+ [cytosol] + phosphate [cytosol]. L-cysteinylglycine transport via ABC system, encoded by g.239965.CDS.623 or (g.239965.CDS.823 or g.239965.CDS.1434 or g.239965.CDS.1207).
- CO2 [extracellular space] <-> CO2 [cytosol]. CO2 Transporter via Diffusion, no gene assigned.
- Co2+ [cytosol] <-> Co2+ [extracellular space]. cobalt transport in/out via permease (no H+), encoded by g.239965.CDS.157.
- cytosine [extracellular space] + H+ [extracellular space] -> cytosine [cytosol] + H+ [cytosol]. cytosine transport in via proton symport, no gene assigned.
- L-cysteine [extracellular space] + H+ [extracellular space] <-> L-cysteine [cytosol] + H+ [cytosol]. L-cysteine reversible transport via proton symport, no gene assigned.
- ATP [cytosol] + Dextrin [extracellular space] + H2O [cytosol] -> ADP [cytosol] + Dextrin [cytosol] + H+ [cytosol] + phosphate [cytosol]. Dextrin uptake via ABC transporter, no gene assigned.
- Dopamine [cytosol] + H+ [cytosol] -> Dopamine [extracellular space] + H+ [extracellular space]. Dopamine transport out via proton symport, no gene assigned.
- Ethanol [extracellular space] + H+ [extracellular space] <-> Ethanol [cytosol] + H+ [cytosol]. ethanol reversible transport via proton symport, no gene assigned.
- ATP [cytosol] + Fe2+ [extracellular space] + H2O [cytosol] -> ADP [cytosol] + Fe2+ [cytosol] + H+ [cytosol] + phosphate [cytosol]. iron (II) transport via ABC system, encoded by g.239965.CDS.870.
- ATP [cytosol] + Fe3+ [extracellular space] + H2O [cytosol] -> ADP [cytosol] + Fe3+ [cytosol] + H+ [cytosol] + phosphate [cytosol]. iron (III) transport via ABC system (EC 3.6.3.30), no gene assigned.
- Folate [extracellular space] + H+ [extracellular space] <-> Folate [cytosol] + H+ [cytosol]. Folate Transport via Proton Symport, no gene assigned.
- Formate [extracellular space] <-> Formate [cytosol]. formate transport via diffusion, no gene assigned.
- D-Fructose [extracellular space] + Phosphoenolpyruvate [cytosol] -> D-Fructose 1-phosphate [cytosol] + Pyruvate [cytosol]. D-fructose transport via PEP:Pyr PTS, encoded by g.239965.CDS.1229 and unknown genes and g.239965.CDS.1126 and unknown gene.
- Fumarate [extracellular space] + H+ [extracellular space] -> Fumarate [cytosol] + H+ [cytosol]. fumarate irreversible transport via symport, no gene assigned.
- galactitol [extracellular space] + Phosphoenolpyruvate [cytosol] -> Galactitol 1-phosphate [cytosol] + Pyruvate [cytosol]. Galactitol transport via PEP:Pyr PTS, encoded by unknown genes and g.239965.CDS.1126 and unknown gene and g.239965.CDS.1229.
- ATP [cytosol] + D-Galactose [extracellular space] + H2O [cytosol] -> ADP [cytosol] + D-Galactose [cytosol] + H+ [cytosol] + phosphate [cytosol]. D-galactose transport via ABC system (EC 3.6.3.17), no gene assigned.
- D-Glucosamine [extracellular space] + Phosphoenolpyruvate [cytosol] -> D-Glucosamine 6-phosphate [cytosol] + Pyruvate [cytosol]. D-glucosamine transport via PEP:Pyr PTS, encoded by g.239965.CDS.1229 and g.239965.CDS.1126.
- ATP [cytosol] + D-glucose [extracellular space] + H2O [cytosol] -> ADP [cytosol] + D-glucose [cytosol] + H+ [cytosol] + phosphate [cytosol]. D-glucose transport via ABC system (EC 3.6.3.17), encoded by (g.239965.CDS.953 or g.239965.CDS.1473) and g.239965.CDS.1450 and (g.239965.CDS.1277 or g.239965.CDS.1028).
- D-glucose [extracellular space] + Phosphoenolpyruvate [cytosol] -> D-Glucose 6-phosphate [cytosol] + Pyruvate [cytosol]. D-glucose transport via PEP:Pyr PTS, encoded by unknown gene and g.239965.CDS.1229 and unknown gene and g.239965.CDS.1126 and unknown gene.
- L-glutamate [extracellular space] + H+ [extracellular space] <-> L-glutamate [cytosol] + H+ [cytosol]. L-glutamate transport via proton symport, reversible, no gene assigned.
- ATP [cytosol] + Glycyl-L-asparagine [extracellular space] + H2O [cytosol] -> ADP [cytosol] + Glycyl-L-asparagine [cytosol] + H+ [cytosol] + phosphate [cytosol]. Glycyl-L-asparagine transport via ABC system, encoded by g.239965.CDS.623 or (g.239965.CDS.1207 or g.239965.CDS.823 or g.239965.CDS.1434).
- ATP [cytosol] + Glycyl-L-aspartate [extracellular space] + H2O [cytosol] -> ADP [cytosol] + Glycyl-L-aspartate [cytosol] + H+ [cytosol] + phosphate [cytosol]. Glycyl-L-aspartate transport via ABC system, encoded by g.239965.CDS.623 or (g.239965.CDS.823 or g.239965.CDS.1434 or g.239965.CDS.1207).
- ATP [cytosol] + Gly-Cys [extracellular space] + H2O [cytosol] -> ADP [cytosol] + Gly-Cys [cytosol] + H+ [cytosol] + phosphate [cytosol]. Gly-Cys ABC transporter, encoded by g.239965.CDS.623 or (g.239965.CDS.1434 or g.239965.CDS.823 or g.239965.CDS.1207).
- Glycerol [cytosol] <-> Glycerol [extracellular space]. Glycerol Transport via Channel, encoded by g.239965.CDS.1144.
- ATP [cytosol] + Glycyl-L-glutamine [extracellular space] + H2O [cytosol] -> ADP [cytosol] + Glycyl-L-glutamine [cytosol] + H+ [cytosol] + phosphate [cytosol]. Glycyl-L-glutamine transport via ABC system, encoded by g.239965.CDS.623 or (g.239965.CDS.1207 or g.239965.CDS.823 or g.239965.CDS.1434).
- ATP [cytosol] + Glycyl-L-glutamate [extracellular space] + H2O [cytosol] -> ADP [cytosol] + Glycyl-L-glutamate [cytosol] + H+ [cytosol] + phosphate [cytosol]. Glycyl-L-glutamate transport via ABC system, encoded by g.239965.CDS.623 or (g.239965.CDS.1207 or g.239965.CDS.823 or g.239965.CDS.1434).
- Glycylleucine [extracellular space] + H+ [extracellular space] -> Glycylleucine [cytosol] + H+ [cytosol]. Transport of Glycylleucine by the Apical Pept1 Amino Acid Transporters, encoded by g.239965.CDS.623 or (g.239965.CDS.1434 or g.239965.CDS.823 or g.239965.CDS.1207).
- ATP [cytosol] + Glycyl-L-methionine [extracellular space] + H2O [cytosol] -> ADP [cytosol] + Glycyl-L-methionine [cytosol] + H+ [cytosol] + phosphate [cytosol]. Glycyl-L-methionine transport via ABC system, encoded by g.239965.CDS.623 or (g.239965.CDS.1207 or g.239965.CDS.823 or g.239965.CDS.1434).
- ATP [cytosol] + Glycylphenylalanine [extracellular space] + H2O [cytosol] -> ADP [cytosol] + Glycylphenylalanine [cytosol] + H+ [cytosol] + phosphate [cytosol]. Glycyl-L-phenylalanine transport via ABC system, encoded by g.239965.CDS.623 or (g.239965.CDS.1207 or g.239965.CDS.823 or g.239965.CDS.1434).
- ATP [cytosol] + Glycylproline [extracellular space] + H2O [cytosol] -> ADP [cytosol] + Glycylproline [cytosol] + H+ [cytosol] + phosphate [cytosol]. Glycyl-L-proline transport via ABC system, encoded by g.239965.CDS.623 or (g.239965.CDS.1207 or g.239965.CDS.823 or g.239965.CDS.1434).
- ATP [cytosol] + Glycyl-L-tyrosine [extracellular space] + H2O [cytosol] -> ADP [cytosol] + Glycyl-L-tyrosine [cytosol] + H+ [cytosol] + phosphate [cytosol]. Glycyl-L-tyrosine transport via ABC system, encoded by g.239965.CDS.623 or (g.239965.CDS.1434 or g.239965.CDS.823 or g.239965.CDS.1207).
- Glycine [extracellular space] + H+ [extracellular space] <-> Glycine [cytosol] + H+ [cytosol]. Glycine Reversible Transport via Proton Symport, no gene assigned.
- Guanine [extracellular space] + H+ [extracellular space] -> Guanine [cytosol] + H+ [cytosol]. guanine transport in via proton symport, no gene assigned.
- H2O [extracellular space] <-> H2O [cytosol]. H2O Transport via Diffusion, no gene assigned.
- ATP [cytosol] + H2O [cytosol] + Hg2+ [cytosol] -> ADP [cytosol] + H+ [cytosol] + Hg2+ [extracellular space] + phosphate [cytosol]. Mercury (Hg+2) ABC transporter, encoded by g.239965.CDS.145 or g.239965.CDS.1326 or g.239965.CDS.1302.
- H+ [extracellular space] + L-histidine [extracellular space] <-> H+ [cytosol] + L-histidine [cytosol]. L-histidine reversible transport via proton symport, no gene assigned.
- Hypoxanthine [extracellular space] -> Hypoxanthine [cytosol]. Hypoxanthine transport irreversible, encoded by g.239965.CDS.504.
- H+ [extracellular space] + L-isoleucine [extracellular space] <-> H+ [cytosol] + L-isoleucine [cytosol]. L-isoleucine reversible transport via proton symport, encoded by g.239965.CDS.368.
- ATP [cytosol] + H2O [cytosol] + Lactose [extracellular space] -> ADP [cytosol] + H+ [cytosol] + Lactose [cytosol] + phosphate [cytosol]. lactose transport via ABC system (import), no gene assigned.
- H+ [extracellular space] + L-leucine [extracellular space] <-> H+ [cytosol] + L-leucine [cytosol]. L-leucine reversible transport via proton symport, encoded by g.239965.CDS.368.
- ATP [cytosol] + H2O [cytosol] + L-lysine [extracellular space] -> ADP [cytosol] + H+ [cytosol] + L-lysine [cytosol] + phosphate [cytosol]. L-lysine transport via ABC system (EC 3.6.3.21), encoded by g.239965.CDS.84.
- H+ [extracellular space] + L-lactate [extracellular space] <-> H+ [cytosol] + L-lactate [cytosol]. L-Lactate Reversible Transport via Proton Symport, no gene assigned.
- ATP [cytosol] + H2O [cytosol] + Maltohexaose [extracellular space] -> ADP [cytosol] + H+ [cytosol] + Maltohexaose [cytosol] + phosphate [cytosol]. maltohexaose transport via ABC system, encoded by g.239965.CDS.981 or (g.239965.CDS.1373 or g.239965.CDS.600) or g.239965.CDS.1218 or (g.239965.CDS.168 or g.239965.CDS.1236).
- ATP [cytosol] + H2O [cytosol] + maltotriose [extracellular space] -> ADP [cytosol] + H+ [cytosol] + maltotriose [cytosol] + phosphate [cytosol]. Maltotriose transport via ABC system (EC 3.6.3), encoded by g.239965.CDS.1218 and (g.239965.CDS.168 or g.239965.CDS.1236) and g.239965.CDS.981 and (g.239965.CDS.1373 or g.239965.CDS.600).
- ATP [cytosol] + H2O [cytosol] + Maltose [extracellular space] -> ADP [cytosol] + H+ [cytosol] + Maltose [cytosol] + phosphate [cytosol]. maltose transport via ABC system (EC 3.6.3.19), encoded by g.239965.CDS.1218 or ((g.239965.CDS.1277 or g.239965.CDS.1028) and (g.239965.CDS.1473 or g.239965.CDS.953) and g.239965.CDS.1450) or ((g.239965.CDS.168 or g.239965.CDS.1236) and g.239965.CDS.981 and (g.239965.CDS.1373 or g.239965.CDS.600)).
- Maltose [extracellular space] + Phosphoenolpyruvate [cytosol] -> Maltose 6-phosphate [cytosol] + Pyruvate [cytosol]. maltose transport via PEP:Pyr PTS, encoded by unknown gene and g.239965.CDS.1229 and unknown gene and g.239965.CDS.1126.
- ATP [cytosol] + H2O [cytosol] + mannotriose (beta-1,4) [extracellular space] -> ADP [cytosol] + H+ [cytosol] + mannotriose (beta-1,4) [cytosol] + phosphate [cytosol]. mannotriose transport via ABC transporter, no gene assigned.
- ATP [cytosol] + H2O [cytosol] + D-Mannose [extracellular space] -> ADP [cytosol] + H+ [cytosol] + D-Mannose [cytosol] + phosphate [cytosol]. mannose transport via ABC transporter, no gene assigned.
- D-Mannose [extracellular space] + Phosphoenolpyruvate [cytosol] -> D-Mannose 6-phosphate [cytosol] + Pyruvate [cytosol]. D-mannose transport via PEP:Pyr PTS, encoded by unknown gene and g.239965.CDS.1229 and unknown gene and g.239965.CDS.1126 and unknown gene.
- ATP [cytosol] + H2O [cytosol] + Melibiose [extracellular space] -> ADP [cytosol] + H+ [cytosol] + Melibiose [cytosol] + phosphate [cytosol]. melibiose transport via ABC system (import), no gene assigned.
- ATP [cytosol] + H2O [cytosol] + L-methionyl-L-alanine [extracellular space] -> ADP [cytosol] + H+ [cytosol] + L-methionyl-L-alanine [cytosol] + phosphate [cytosol]. L-methionyl-L-alanine transport via ABC system, encoded by g.239965.CDS.623 or (g.239965.CDS.1434 or g.239965.CDS.823 or g.239965.CDS.1207).
- ATP [cytosol] + H2O [cytosol] + D-Methionine [extracellular space] -> ADP [cytosol] + H+ [cytosol] + D-Methionine [cytosol] + phosphate [cytosol]. D-methionine transport via ABC system, encoded by unknown gene and (g.239965.CDS.732 or g.239965.CDS.221) and (g.239965.CDS.924 or g.239965.CDS.648).
- ATP [cytosol] + H2O [cytosol] + L-Methionine Sulfoxide [extracellular space] -> ADP [cytosol] + H+ [cytosol] + L-Methionine Sulfoxide [cytosol] + phosphate [cytosol]. L-methionine S-oxide transport via ABC system, encoded by (g.239965.CDS.924 or g.239965.CDS.648) and (g.239965.CDS.732 or g.239965.CDS.221) and unknown gene.
- ATP [cytosol] + H2O [cytosol] + L-methionine-R-sulfoxide [extracellular space] -> ADP [cytosol] + H+ [cytosol] + L-methionine-R-sulfoxide [cytosol] + phosphate [cytosol]. L-methionine R-oxide transport via ABC system, encoded by unknown gene and (g.239965.CDS.648 or g.239965.CDS.924) and (g.239965.CDS.732 or g.239965.CDS.221).
- ATP [cytosol] + H2O [cytosol] + L-methionine [extracellular space] -> ADP [cytosol] + H+ [cytosol] + L-methionine [cytosol] + phosphate [cytosol]. L-methionine transport via ABC system, encoded by unknown gene and (g.239965.CDS.732 or g.239965.CDS.221) and (g.239965.CDS.924 or g.239965.CDS.648).
- Menaquinone 8 [cytosol] <-> Menaquinone 8 [extracellular space]. Menaquinone Secretion/ Uptake (Menaquinone 8), no gene assigned.
- D-Mannitol [extracellular space] + Phosphoenolpyruvate [cytosol] -> D-Mannitol 1-phosphate [cytosol] + Pyruvate [cytosol]. mannitol transport via PEP:Pyr PTS, encoded by unknown gene and g.239965.CDS.1229 and unknown gene and g.239965.CDS.1126 and unknown gene.
- H+ [extracellular space] + Mn2+ [extracellular space] -> H+ [cytosol] + Mn2+ [cytosol]. manganese transport in via proton symport, encoded by g.239965.CDS.1400.
- H+ [cytosol] + Nicotinate [cytosol] <-> H+ [extracellular space] + Nicotinate [extracellular space]. Nicotinic acid transport by proton symport reversible, no gene assigned.
- H+ [extracellular space] + Sodium [cytosol] <-> H+ [cytosol] + Sodium [extracellular space]. Sodium Proton Antiporter (H:Na Is 1:1), encoded by g.239965.CDS.516 or g.239965.CDS.944 or (g.239965.CDS.944 and unknown gene).
- Ammonium [extracellular space] <-> Ammonium [cytosol]. Transport of Ammonium ion (EC 3.2.1.18), no gene assigned.
- O2 [extracellular space] <-> O2 [cytosol]. O2 Transport (Diffusion), no gene assigned.
- octadecanoate (n-C18:0) [extracellular space] <-> octadecanoate (n-C18:0) [cytosol]. Fatty Acid Transport via Diffusion, no gene assigned.
- H+ [extracellular space] + Orotate [extracellular space] -> H+ [cytosol] + Orotate [cytosol]. Orotate Transporter, no gene assigned.
- ATP [cytosol] + H2O [cytosol] + Lead [cytosol] -> ADP [cytosol] + H+ [cytosol] + Lead [extracellular space] + phosphate [cytosol]. Lead (Pb+2) ABC transporter, encoded by g.239965.CDS.1326 or g.239965.CDS.1302 or g.239965.CDS.145.
- H+ [extracellular space] + L-phenylalanine [extracellular space] <-> H+ [cytosol] + L-phenylalanine [cytosol]. L-phenylalanine reversible transport via proton symport, encoded by g.239965.CDS.1122 and unknown gene.
- ATP [cytosol] + H2O [cytosol] + phosphate [extracellular space] -> ADP [cytosol] + H+ [cytosol] + 2 phosphate [cytosol]. phosphate transport via ABC system (EC 3.6.3.27), encoded by g.239965.CDS.483 and g.239965.CDS.713 and g.239965.CDS.858 and g.239965.CDS.181.
- ATP [cytosol] + H2O [cytosol] + (R)-Pantothenate [extracellular space] -> ADP [cytosol] + H+ [cytosol] + phosphate [cytosol] + (R)-Pantothenate [cytosol]. Pantothenate transport via ECF transporter, no gene assigned.
- H+ [extracellular space] + L-proline [extracellular space] <-> H+ [cytosol] + L-proline [cytosol]. L-Proline Reversible Transport via Proton Symport, no gene assigned.
- ATP [cytosol] + H2O [cytosol] + Pyridoxamine [extracellular space] -> ADP [cytosol] + H+ [cytosol] + phosphate [cytosol] + Pyridoxamine [cytosol]. Pyridoxamine transport via ECF transporter, no gene assigned.
- ATP [cytosol] + H2O [cytosol] + Pyridoxine [extracellular space] -> ADP [cytosol] + H+ [cytosol] + phosphate [cytosol] + Pyridoxine [cytosol]. Pyridoxine transport via ECF transporter, no gene assigned.
- ATP [cytosol] + H2O [cytosol] + Pyridoxal [extracellular space] -> ADP [cytosol] + H+ [cytosol] + phosphate [cytosol] + Pyridoxal [cytosol]. Pyridoxal transport via ECF transporter, no gene assigned.
- ATP [cytosol] + H2O [cytosol] + Ubiquinone-8 [extracellular space] -> ADP [cytosol] + H+ [cytosol] + phosphate [cytosol] + Ubiquinone-8 [cytosol]. Ubiquinone-8 uptake via ABC transporter, no gene assigned.
- ATP [cytosol] + H2O [cytosol] + Raffinose [extracellular space] -> ADP [cytosol] + H+ [cytosol] + phosphate [cytosol] + Raffinose [cytosol]. raffinose transport via ABC system (import), no gene assigned.
- H+ [extracellular space] + Riboflavin [extracellular space] <-> H+ [cytosol] + Riboflavin [cytosol]. riboflavin transport in via proton symport reversible, encoded by g.239965.CDS.547.
- ATP [cytosol] + H2O [cytosol] + D-ribose [extracellular space] -> ADP [cytosol] + H+ [cytosol] + phosphate [cytosol] + D-ribose [cytosol]. D-ribose transport via ABC system (EC 3.6.3.17), no gene assigned.
- Phosphoenolpyruvate [cytosol] + Salicin [extracellular space] -> Pyruvate [cytosol] + Salicin 6-phosphate [cytosol]. salicin transport via PEP:Pyr PTS, encoded by g.239965.CDS.1126 and g.239965.CDS.128 and g.239965.CDS.1229 and g.239965.CDS.128 and g.239965.CDS.128.
- Phosphoenolpyruvate [cytosol] + D-glucitol [extracellular space] -> Pyruvate [cytosol] + D-Sorbitol 6-phosphate [cytosol]. D sorbitol transport via PEPPyr PTS, encoded by unknown genes and g.239965.CDS.1126 and unknown gene and g.239965.CDS.1229.
- H+ [extracellular space] + L-serine [extracellular space] <-> H+ [cytosol] + L-serine [cytosol]. L-serine reversible transport via proton symport, no gene assigned.
- ATP [cytosol] + H2O [cytosol] + Siroheme [extracellular space] -> ADP [cytosol] + H+ [cytosol] + phosphate [cytosol] + Siroheme [cytosol]. Siroheme transport via ABC system, no gene assigned.
- H+ [extracellular space] + sulfate [extracellular space] <-> H+ [cytosol] + sulfate [cytosol]. sulfate transport in via proton symport, no gene assigned.
- H+ [cytosol] + Serotonin [cytosol] -> H+ [extracellular space] + Serotonin [extracellular space]. Dopamine transport out via proton symport, no gene assigned.
- ATP [cytosol] + H2O [cytosol] + Stachyose [extracellular space] -> ADP [cytosol] + H+ [cytosol] + phosphate [cytosol] + Stachyose [cytosol]. stachyose transport via ABC system (import), no gene assigned.
- H+ [extracellular space] + Succinate [extracellular space] <-> H+ [cytosol] + Succinate [cytosol]. succinate transport via proton symport, no gene assigned.
- Phosphoenolpyruvate [cytosol] + Sucrose [extracellular space] -> Pyruvate [cytosol] + Sucrose 6-phosphate [cytosol]. sucrose transport via PEP:Pyr PTS (EC 2.7.1.69), encoded by unknown genes and g.239965.CDS.1126 and g.239965.CDS.1229.
- ATP [cytosol] + H2O [cytosol] + Thiamin [extracellular space] -> ADP [cytosol] + H+ [cytosol] + phosphate [cytosol] + Thiamin [cytosol]. thiamine transport via ABC system, encoded by unknown genes and g.239965.CDS.672.
- H+ [extracellular space] + L-threonine [extracellular space] <-> H+ [cytosol] + L-threonine [cytosol]. L-threonine reversible transport via proton symport, no gene assigned.
- Phosphoenolpyruvate [cytosol] + Trehalose [extracellular space] -> Pyruvate [cytosol] + alpha,alpha-Trehalose 6-phosphate [cytosol]. trehalose transport via PEP:Pyr PTS (EC 2.7.1.69), encoded by unknown gene and g.239965.CDS.1126 and unknown gene and g.239965.CDS.1229.
- H+ [extracellular space] + L-tryptophan [extracellular space] <-> H+ [cytosol] + L-tryptophan [cytosol]. L-tryptophan reversible transport via proton symport, encoded by g.239965.CDS.1122.
- H+ [cytosol] + Tryptamine [cytosol] -> H+ [extracellular space] + Tryptamine [extracellular space]. Tryptamine transport out via proton symport, no gene assigned.
- H+ [extracellular space] + L-tyrosine [extracellular space] <-> H+ [cytosol] + L-tyrosine [cytosol]. L-tyrosine reversible transport via proton symport, encoded by g.239965.CDS.1122.
- H+ [extracellular space] + uracil [extracellular space] -> H+ [cytosol] + uracil [cytosol]. uracil transport in via proton symport, no gene assigned.
- H+ [extracellular space] + Uridine [extracellular space] <-> H+ [cytosol] + Uridine [cytosol]. Uridine Transport in via Proton Symport Reversible, no gene assigned.
- H+ [extracellular space] + L-valine [extracellular space] <-> H+ [cytosol] + L-valine [cytosol]. L-valine reversible transport via proton symport, encoded by g.239965.CDS.368.
- H+ [extracellular space] + Xanthine [extracellular space] -> H+ [cytosol] + Xanthine [cytosol]. xanthine transport in via proton symport, encoded by g.239965.CDS.297.
- ATP [cytosol] + H2O [cytosol] + aldehydo-D-xylose [extracellular space] -> ADP [cytosol] + H+ [cytosol] + phosphate [cytosol] + aldehydo-D-xylose [cytosol]. D-xylose transport via ABC system, no gene assigned.
- Chloride [extracellular space] <-> Chloride [cytosol]. Major Facilitator(MFS) TCDB:2.A.1.14.6, encoded by g.239965.CDS.471.
- Citrate [extracellular space] + H+ [extracellular space] -> Citrate [cytosol] + H+ [cytosol]. CITt2, no gene assigned.
- ATP [cytosol] + Cu2+ [extracellular space] + H2O [cytosol] -> ADP [cytosol] + Cu2+ [cytosol] + H+ [cytosol] + phosphate [cytosol]. Copper transport via ABC system (EC 3.6.3.4), encoded by g.239965.CDS.1326 or g.239965.CDS.1302 or g.239965.CDS.145.
- ATP [cytosol] + Cu2+ [cytosol] + H2O [cytosol] -> ADP [cytosol] + Cu2+ [extracellular space] + H+ [cytosol] + phosphate [cytosol]. Copper export via ATPase (EC 3.6.3, 3.6.3.4), encoded by g.239965.CDS.145 or g.239965.CDS.1326 or g.239965.CDS.1302.
- ATP [cytosol] + H2O [cytosol] + magnesium [extracellular space] -> ADP [cytosol] + H+ [cytosol] + magnesium [cytosol] + phosphate [cytosol]. magnesium transport via ABC system (EC 3.6.3.2), no gene assigned.
- magnesium [cytosol] <-> magnesium [extracellular space]. magnesium transport in/out via permease (no H+), encoded by g.239965.CDS.157.
- ATP [cytosol] + H2O [cytosol] + Ornithine [extracellular space] -> ADP [cytosol] + H+ [cytosol] + Ornithine [cytosol] + phosphate [cytosol]. ornithine transport via ABC system (EC 3.6.3.21), encoded by g.239965.CDS.84.
- L-arginine [extracellular space] + Ornithine [cytosol] <-> L-arginine [cytosol] + Ornithine [extracellular space]. Y+Lat2 Utilized Transport, encoded by g.239965.CDS.1042.

Subsystem: Transport, extracellular